IMP biosynthesis via de novo pathway in Micromonospora inyonensis

Class: Purine metabolism. Proteins placed by automatic annotation (unreviewed entries).

Sub-pathway: 5-amino-1-(5-phospho-D-ribosyl)imidazole from N(2)-formyl-N(1)-(5-phospho-D-ribosyl)glycinamide
Step 1 of 2: phosphoribosylformylglycinamidine synthase (EC 6.3.5.3). Genes: purL (GA0074694_1569, A0A1C6RGL9), purS (GA0074694_1567, A0A1C6RH06)
  N(2)-formyl-N(1)-(5-phospho-beta-D-ribosyl)glycinamide + L-glutamine + ATP + H2O = 2-formamido-N(1)-(5-O-phospho-beta-D-ribosyl)acetamidine + L-glutamate + ADP + phosphate + H(+) [RHEA:17129]
Step 1 of 2: phosphoribosylformylglycinamidine synthase (EC 6.3.5.3); glutaminase (EC 3.5.1.2). Genes: purQ (GA0074694_1568, A0A1C6RGQ8)
  N(2)-formyl-N(1)-(5-phospho-beta-D-ribosyl)glycinamide + L-glutamine + ATP + H2O = 2-formamido-N(1)-(5-O-phospho-beta-D-ribosyl)acetamidine + L-glutamate + ADP + phosphate + H(+) [RHEA:17129]
  L-glutamine + H2O = L-glutamate + NH4(+) [RHEA:15889]
Step 2 of 2: phosphoribosylformylglycinamidine cyclo-ligase (EC 6.3.3.1). Genes: purM (GA0074694_1574, A0A1C6RGJ0)
  2-formamido-N(1)-(5-O-phospho-beta-D-ribosyl)acetamidine + ATP = 5-amino-1-(5-phospho-beta-D-ribosyl)imidazole + ADP + phosphate + H(+) [RHEA:23032]

Sub-pathway: 5-amino-1-(5-phospho-D-ribosyl)imidazole-4-carboxylate from 5-amino-1-(5-phospho-D-ribosyl)imidazole (N5-CAIR route)
Step 1 of 2: 5-(carboxyamino)imidazole ribonucleotide synthase (EC 6.3.4.18). Genes: purK (GA0074694_2577, A0A1C6RQ13)
  5-amino-1-(5-phospho-beta-D-ribosyl)imidazole + hydrogencarbonate + ATP = 5-carboxyamino-1-(5-phospho-D-ribosyl)imidazole + ADP + phosphate + 2 H(+) [RHEA:19317]
Step 2 of 2: 5-(carboxyamino)imidazole ribonucleotide mutase (EC 5.4.99.18). Genes: purE (GA0074694_2578, A0A1C6RPS3)
  5-carboxyamino-1-(5-phospho-D-ribosyl)imidazole + H(+) = 5-amino-1-(5-phospho-D-ribosyl)imidazole-4-carboxylate [RHEA:13193]

Sub-pathway: 5-amino-1-(5-phospho-D-ribosyl)imidazole-4-carboxamide from 5-amino-1-(5-phospho-D-ribosyl)imidazole-4-carboxylate
Step 1 of 2: phosphoribosylaminoimidazolesuccinocarboxamide synthase (EC 6.3.2.6). Genes: purC (GA0074694_0296, A0A1C6R8G2)
  5-amino-1-(5-phospho-D-ribosyl)imidazole-4-carboxylate + L-aspartate + ATP = (2S)-2-[5-amino-1-(5-phospho-beta-D-ribosyl)imidazole-4-carboxamido]succinate + ADP + phosphate + 2 H(+) [RHEA:22628]
Step 2 of 2: adenylosuccinate lyase (EC 4.3.2.2). Genes: GA0074694_1563 (A0A1C6RGG9)
  (2S)-2-[5-amino-1-(5-phospho-beta-D-ribosyl)imidazole-4-carboxamido]succinate = 5-amino-1-(5-phospho-beta-D-ribosyl)imidazole-4-carboxamide + fumarate [RHEA:23920]
  N(6)-(1,2-dicarboxyethyl)-AMP = fumarate + AMP [RHEA:16853]

Sub-pathway: IMP from 5-formamido-1-(5-phospho-D-ribosyl)imidazole-4-carboxamide
Step 1 of 1: IMP cyclohydrolase (EC 3.5.4.10); phosphoribosylaminoimidazolecarboxamide formyltransferase (EC 2.1.2.3); phosphoribosylglycinamide formyltransferase 1 (EC 2.1.2.2). Genes: purN (GA0074694_0419, A0A1C6R962)
  IMP + H2O = 5-formamido-1-(5-phospho-D-ribosyl)imidazole-4-carboxamide [RHEA:18445]
  (6R)-10-formyltetrahydrofolate + 5-amino-1-(5-phospho-beta-D-ribosyl)imidazole-4-carboxamide = 5-formamido-1-(5-phospho-D-ribosyl)imidazole-4-carboxamide + (6S)-5,6,7,8-tetrahydrofolate [RHEA:22192]
  N(1)-(5-phospho-beta-D-ribosyl)glycinamide + (6R)-10-formyltetrahydrofolate = N(2)-formyl-N(1)-(5-phospho-beta-D-ribosyl)glycinamide + (6S)-5,6,7,8-tetrahydrofolate + H(+) [RHEA:15053]

Sub-pathway: N(1)-(5-phospho-D-ribosyl)glycinamide from 5-phospho-alpha-D-ribose 1-diphosphate
Step 1 of 2: amidophosphoribosyltransferase (EC 2.4.2.14). Genes: purF (GA0074694_1573, A0A1C6RGJ5)
  5-phospho-beta-D-ribosylamine + L-glutamate + diphosphate = 5-phospho-alpha-D-ribose 1-diphosphate + L-glutamine + H2O [RHEA:14905]
Step 2 of 2: phosphoribosylamine--glycine ligase (EC 6.3.4.13). Genes: purD (GA0074694_1536, A0A1C6RGT6)
  5-phospho-beta-D-ribosylamine + glycine + ATP = N(1)-(5-phospho-beta-D-ribosyl)glycinamide + ADP + phosphate + H(+) [RHEA:17453]
